Organism: Lichenicoccus roseus. Proteins placed by automatic annotation (unreviewed entries).

Sub-pathway: dimethylallyl diphosphate from (2E)-4-hydroxy-3-methylbutenyl diphosphate
Step 1 of 1: 4-hydroxy-3-methylbut-2-enyl diphosphate reductase (EC 1.17.7.4). Genes: ispH (FE263_14095, A0A5R9J3N1)
  isopentenyl diphosphate + 2 oxidized [2Fe-2S]-[ferredoxin] + H2O = (2E)-4-hydroxy-3-methylbut-2-enyl diphosphate + 2 reduced [2Fe-2S]-[ferredoxin] + 2 H(+) [RHEA:24488]
  dimethylallyl diphosphate + 2 oxidized [2Fe-2S]-[ferredoxin] + H2O = (2E)-4-hydroxy-3-methylbut-2-enyl diphosphate + 2 reduced [2Fe-2S]-[ferredoxin] + 2 H(+) [RHEA:24825]

Pathway: dimethylallyl diphosphate biosynthesis (isoprenoid biosynthesis) in Lichenicoccus roseus.
